L-phenylalanine biosynthesis in Pigmentiphaga humi

Class: Amino-acid biosynthesis. Proteins placed by automatic annotation (unreviewed entries).

Sub-pathway: phenylpyruvate from prephenate
Step 1 of 1: prephenate dehydratase (EC 4.2.1.51); chorismate mutase (EC 5.4.99.5). Genes: pheA (PIGHUM_01071, A0A3P4AZ25)
  prephenate + H(+) = 3-phenylpyruvate + CO2 + H2O [RHEA:21648]
  chorismate = prephenate [RHEA:13897]
